Transport, Outer Membrane in Leptospira kirschneri serovar Cynopteri str 3522 CT
Subsystem of EMBL GEMs Leptospira kirschneri serovar Cynopteri str 3522 CT, a genome-scale metabolic model of Leptospira kirschneri serovar Cynopteri str 3522 CT. It holds 12 reactions and 5 genes.
The model file names no subsystems; reactions are grouped by the subsystem or pathway that their identifiers have in BiGG, VMH, KEGG or MetaCyc, so a group may be only a fragment of its pathway.

reaction | equation | compartment | EC | gene rule | PMID
3_4DHBZt2: 3,4DHBZt2 | 3,4-Dihydroxybenzoate [extracellular space] ⇌ 3,4-Dihydroxybenzoate [periplasm] | several | - | WP_004751979.1 | -
4HBZtex: 4-Hydroxybenzoate transport (extracellular) | 4-Hydroxybenzoate [extracellular space] ⇌ 4-Hydroxybenzoate [periplasm] | several | - | WP_004753151.1 or WP_016560572.1 | -
BTOHtex: Butanol transport via diffusion (extracellular to periplasm) | Butanol [extracellular space] ⇌ Butanol [periplasm] | several | - | WP_004753151.1 or WP_016560572.1 | -
BZtex: Benzoate transport via diffusion (extracellular to periplasm) | Benzoate [extracellular space] ⇌ Benzoate [periplasm] | several | - | WP_004753151.1 or WP_016560572.1 | -
CHOLS_ex: CHOLS LPAREN ex RPAREN | Choline sulfate [extracellular space] ⇌ Choline sulfate [periplasm] | several | - | WP_004751910.1 | -
CRO4tex: Cromate transport via diffusion (extracellular to periplasm) | Chromate [extracellular space] ⇌ Chromate [periplasm] | several | - | WP_004753151.1 or WP_016560572.1 | -
FEENTERtonex: Fe-enterobactin transport via ton system (extracellular) | Fe-enterobactin [extracellular space] + H+ [periplasm] → H+ [cytosol] + Fe-enterobactin [periplasm] | several | - | - | -
GUAtex: Guanine transport via diffusion (extracellular to periplasm) | Guanine [extracellular space] ⇌ Guanine [periplasm] | several | - | WP_004753151.1 or WP_016560572.1 | -
HPAtex: 4-hydroxyphenylacetate transport via diffusion (extracellular to periplasm) | 4-Hydroxyphenylacetate [extracellular space] ⇌ 4-Hydroxyphenylacetate [periplasm] | several | - | WP_004760914.1 | -
K2L4Atex: KDO(2)-lipid IV A transport via vector (periplasm to extracellular) | KDO(2)-lipid IV(A) [periplasm] → KDO(2)-lipid IV(A) [extracellular space] | several | - | - | -
OXFOtex: Oxalate:Formate antiporter (extracellular to periplasm) | Oxalate [extracellular space] ⇌ Oxalate [periplasm] | several | - | WP_004753151.1 or WP_016560572.1 | -
TOLtex: Toluene  outer membrane porin transport | Toluene [extracellular space] ⇌ Toluene [periplasm] | several | - | WP_004753151.1 or WP_016560572.1 | -

Genes: WP_004751979.1, WP_004753151.1, WP_016560572.1, WP_004751910.1, WP_004760914.1